Organism: Quercus lobata
Source: MapMan bin assignment (PLAZA 5.0)

Genes assigned to this bin (1):
- LOC115969809 (3-isopropylmalate dehydratase small subunit 3-like)

MapMan bin: Amino acid metabolism > biosynthesis > pyruvate family > pyruvate-derived amino acids > leucine > isopropylmalate isomerase heterodimer > small subunit
Identifier: 4.1.3.2.5.2.2
Parent bin: Amino acid metabolism > biosynthesis > pyruvate family > pyruvate-derived amino acids > leucine > isopropylmalate isomerase heterodimer
